Betaine biosynthesis via choline pathway in Moelleriella libera RCEF 2490

Class: Amine and polyamine biosynthesis. Proteins placed by automatic annotation (unreviewed entries).

Sub-pathway: betaine aldehyde from choline (monooxygenase route)
Step 1 of 1: choline monooxygenase (EC 1.14.15.7). Genes: AAL_03979 (A0A166PHC4), AAL_05226 (A0A168ARU9)
  choline + 2 reduced [2Fe-2S]-[ferredoxin] + O2 + 2 H(+) = betaine aldehyde hydrate + 2 oxidized [2Fe-2S]-[ferredoxin] + H2O [RHEA:17769]
